AGORA2 Fusobacterium nucleatum subsp vincentii 4 1 13: Methionine and cysteine metabolism
Organism: Fusobacterium nucleatum subsp vincentii 4 1 13
10 reactions and 13 genes.

reaction | equation | compartment | EC | gene rule | PMID
AHCYSNS_r: S-adenosylhomocysteine nucleosidase reversible | S-Adenosyl-L-homocysteine + Water <=> Adenine + S-Ribosyl-L-homocysteine | cytosol | 3.2.2.9 | 469606.3.peg.1421 | -
CYSS3r: cysteine synthase (Thiosulfate) | O-Acetyl-L-serine + Reduced thioredoxin + thiosulfate(2-) <=> Acetate + L-cysteine + proton + Sulfite + Oxidized thioredoxin | cytosol | 2.5.1.47 | 469606.3.peg.1459 or 469606.3.peg.281 | -
CYSDS: Cysteine Desulfhydrase | L-cysteine + Water => Hydrogen sulfide + Ammonium + Pyruvate | cytosol | 4.4.1.1 | - | -
CYSS: cysteine synthase | O-Acetyl-L-serine + Hydrogen sulfide => Acetate + L-cysteine + proton | cytosol | 2.5.1.47 | 469606.8.562_5.peg or 469606.8.795_5.peg | -
METSOXR1r: L-methionine-S-oxide reductase, reversible | L-Methionine Sulfoxide + Reduced thioredoxin <=> Water + L-methionine + Oxidized thioredoxin | cytosol | 1.8.4.13, 1.8.4.14 | 469606.3.peg.1236 or 469606.3.peg.1751 | -
METAT: Methionine Adenosyltransferase | ATP + Water + L-methionine => S-Adenosyl-L-methionine + hydrogenphosphate + Diphosphate | cytosol | 2.5.1.6 | 469606.3.peg.42 or 469606.3.peg.438 | -
r0060: L-Serine Ammonia-Lyase Ec:4.3.1.17 | L-serine => Ammonium + Pyruvate | cytosol | 4.3.1.17 | 469606.3.peg.1499 | -
CYSTL: cystathionine b-lyase | L-cystathionine + Water => L-homocysteine + Ammonium + Pyruvate | cytosol | 4.4.1.8 | 469606.8.290.peg or 469606.8.764.peg | -
CYSTS: Cystathionine Beta-Synthase | L-homocysteine + L-serine => L-cystathionine + Water | cytosol | 4.2.1.22 | 469606.8.562_5.peg or 469606.8.795_5.peg | -
METS: Methionine Synthase | 5-Methyltetrahydrofolate + L-homocysteine => proton + L-methionine + 5,6,7,8-Tetrahydrofolate | cytosol | 2.1.1.13 | 469606.8.1671.peg | -